A KEGG organism pathway
Organism: Trichophyton verrucosum (Eukaryotes > Fungi > Ascomycetes > Eurotiomycetes)
Derived from the reference map by orthology, which does not show that the pathway is active here.

## Reaction sequence 1
(1) Dolichyl phosphate => N-Acetyl-D-glucosaminyldiphosphodolichol. UDP-N-acetyl-alpha-D-glucosamine + Dolichyl phosphate <=> UMP + N-Acetyl-D-glucosaminyldiphosphodolichol (R05969, EC 2.7.8.15). Catalysed by UDP-N-acetylglucosamine--dolichyl-phosphate N-acetylglucosaminephosphotransferase: TRV_07373.
(2) N-Acetyl-D-glucosaminyldiphosphodolichol => N,N'-Chitobiosyldiphosphodolichol. UDP-N-acetyl-D-glucosamine + N-Acetyl-D-glucosaminyldiphosphodolichol <=> UDP + N,N'-Chitobiosyldiphosphodolichol (R05970, EC 2.4.1.141). Catalysed by beta-1,4-N-acetylglucosaminyltransferase: TRV_04079; beta-1,4-N-acetylglucosaminyltransferase: TRV_01246.
(3) N,N'-Chitobiosyldiphosphodolichol => (GlcNAc)2 (Man)1 (PP-Dol)1. GDP-D-mannose + N,N'-Chitobiosyldiphosphodolichol <=> GDP + G00003 (R05972, EC 2.4.1.142). Catalysed by beta-1,4-mannosyltransferase: TRV_02548.
(4) (GlcNAc)2 (Man)1 (PP-Dol)1 => (GlcNAc)2 (Man)2 (PP-Dol)1. GDP-D-mannose + G00003 <=> GDP + G00004 (R05973, EC 2.4.1.132). Catalysed by alpha-1,3/alpha-1,6-mannosyltransferase: TRV_05563.
(5) (GlcNAc)2 (Man)2 (PP-Dol)1 => (GlcNAc)2 (Man)3 (PP-Dol)1. GDP-D-mannose + G00004 <=> GDP + G00005 (R06238, EC 2.4.1.257). Catalysed by alpha-1,3/alpha-1,6-mannosyltransferase: TRV_05563.
(6) (GlcNAc)2 (Man)3 (PP-Dol)1 => (GlcNAc)2 (Man)4 (PP-Dol)1. G00005 + GDP-D-mannose <=> G10526 + GDP (R06127, EC 2.4.1.131). Catalysed by alpha-1,2-mannosyltransferase: TRV_07801.
(7) (GlcNAc)2 (Man)4 (PP-Dol)1 => (GlcNAc)2 (Man)5 (PP-Dol)1. G10526 + GDP-D-mannose <=> G00006 + GDP (R06128, EC 2.4.1.131). Catalysed by alpha-1,2-mannosyltransferase: TRV_07801.
(8) (GlcNAc)2 (Man)5 (PP-Dol)1 => (GlcNAc)2 (Man)6 (PP-Dol)1. Dolichyl phosphate D-mannose + G00006 <=> Dolichyl phosphate + G10595 (R06258, EC 2.4.1.258). Catalysed by alpha-1,3-mannosyltransferase: TRV_03168.
(9) (GlcNAc)2 (Man)6 (PP-Dol)1 => (GlcNAc)2 (Man)7 (PP-Dol)1. Dolichyl phosphate D-mannose + G10595 <=> Dolichyl phosphate + G10596 (R06259, EC 2.4.1.259). Catalysed by alpha-1,2-mannosyltransferase: TRV_03601.
(10) (GlcNAc)2 (Man)7 (PP-Dol)1 => (GlcNAc)2 (Man)8 (PP-Dol)1. Dolichyl phosphate D-mannose + G10596 <=> Dolichyl phosphate + G10597 (R06260, EC 2.4.1.260). Catalysed by alpha-1,6-mannosyltransferase: TRV_01650.
(11) (GlcNAc)2 (Man)8 (PP-Dol)1 => (GlcNAc)2 (Man)9 (PP-Dol)1. Dolichyl phosphate D-mannose + G10597 <=> Dolichyl phosphate + G00007 (R06261, EC 2.4.1.261). Catalysed by alpha-1,2-mannosyltransferase: TRV_03601.
(12) From the substrate of step 1: Dolichyl phosphate => Dolichyl beta-D-glucosyl phosphate. UDP-glucose + Dolichyl phosphate <=> UDP + Dolichyl beta-D-glucosyl phosphate (R01005, EC 2.4.1.117). Catalysed by dolichyl-phosphate beta-glucosyltransferase: TRV_04917.
(13) Dolichyl beta-D-glucosyl phosphate + (GlcNAc)2 (Man)9 (PP-Dol)1 => (Glc)1 (GlcNAc)2 (Man)9 (PP-Dol)1. Dolichyl D-glucosyl phosphate + G00007 <=> Dolichyl phosphate + G10598 (R06262, EC 2.4.1.267). Catalysed by alpha-1,3-glucosyltransferase: TRV_04803.
(14) (Glc)1 (GlcNAc)2 (Man)9 (PP-Dol)1 => (Glc)2 (GlcNAc)2 (Man)9 (PP-Dol)1. Dolichyl D-glucosyl phosphate + G10598 <=> Dolichyl phosphate + G10599 (R06263, EC 2.4.1.265). Catalysed by alpha-1,3-glucosyltransferase: TRV_02500.
(15) (Glc)2 (GlcNAc)2 (Man)9 (PP-Dol)1 => (Glc)3 (GlcNAc)2 (Man)9 (PP-Dol)1. Dolichyl D-glucosyl phosphate + G10599 <=> Dolichyl phosphate + G00008 (R06264, EC 2.4.1.256). Catalysed by alpha-1,2-glucosyltransferase: TRV_02220.

## Reaction sequence 2
(1) (Glc)3 (GlcNAc)2 (Man)9 (Asn)1 => (Glc)2 (GlcNAc)2 (Man)9 (Asn)1. H2O + G00009 <=> beta-D-Glucose + G00171 (R05979, EC 3.2.1.106). Catalysed by mannosyl-oligosaccharide glucosidase: TRV_07006.
(2) (Glc)2 (GlcNAc)2 (Man)9 (Asn)1 => (Glc)1 (GlcNAc)2 (Man)9 (Asn)1. H2O + G00171 <=> D-Glucose + G00010 (R05980, EC 3.2.1.207). Catalysed by mannosyl-oligosaccharide alpha-1,3-glucosidase: TRV_05247.
(3) (Glc)1 (GlcNAc)2 (Man)9 (Asn)1 => (GlcNAc)2 (Man)9 (Asn)1. H2O + G00010 <=> D-Glucose + G00011 (R05981, EC 3.2.1.207). Catalysed by mannosyl-oligosaccharide alpha-1,3-glucosidase: TRV_05247.
(4) (GlcNAc)2 (Man)9 (Asn)1 => (GlcNAc)2 (Man)8 (Asn)1. H2O + G00011 <=> D-Mannose + G10694 (R06722, EC 3.2.1.209). Catalysed by endoplasmic reticulum Man9GlcNAc2 1,2-alpha-mannosidase: TRV_02790.
(5) (GlcNAc)2 (Man)8 (Asn)1 => (GlcNAc)2 (Man)5 (Asn)1. G10694 + 3 H2O <=> G00012 + 3 D-Mannose (R12479, EC 3.2.1.113). Catalysed by mannosyl-oligosaccharide alpha-1,2-mannosidase: TRV_01208, TRV_02483, TRV_06266, TRV_06281.

## Further reactions
- (Glc)3 (GlcNAc)2 (Man)9 (PP-Dol)1 + Protein asparagine => Dolichyl diphosphate + (Glc)3 (GlcNAc)2 (Man)9 (Asn)1. Protein asparagine + G00008 <=> Dolichyl diphosphate + G00009 (R05976, EC 2.4.99.18). Catalysed by dolichyl-diphosphooligosaccharide---protein glycosyltransferase: TRV_00571; dolichyl-diphosphooligosaccharide---protein glycosyltransferase subunit 1 (ribophorin I): TRV_01447; dolichyl-diphosphooligosaccharide---protein glycosyltransferase subunit 2 (ribophorin II): TRV_00125; dolichyl-diphosphooligosaccharide---protein glycosyltransferase subunit 3/6: TRV_03037; dolichyl-diphosphooligosaccharide---protein glycosyltransferase subunit DDOST/WBP1: TRV_03369.
- GDP-mannose + Dolichyl phosphate => Dolichyl phosphate D-mannose. GDP-mannose + Dolichyl phosphate <=> GDP + Dolichyl phosphate D-mannose (R01009, EC 2.4.1.83). Catalysed by dolichol-phosphate mannosyltransferase: TRV_04566.
- Dolichyl diphosphate => Dolichyl phosphate. Dolichyl diphosphate + H2O <=> Dolichyl phosphate + Orthophosphate (R01004, EC 3.6.1.43). Catalysed by dolichyldiphosphatase: TRV_07011.
- Polyprenol => Dolichol. Dolichol + NADP+ <=> Polyprenol + NADPH + H+ (R12299, EC 1.3.1.94). Catalysed by 3-oxo-5-alpha-steroid 4-dehydrogenase 3 / polyprenol reductase: TRV_07203.
- ditrans,polycis-Polyprenal => Dolichal. Dolichal + NADP+ <=> ditrans,polycis-Polyprenal + NADPH + H+ (R13444, EC 1.3.1.94). Catalysed by 3-oxo-5-alpha-steroid 4-dehydrogenase 3 / polyprenol reductase: TRV_07203.

## Interactions and regulation (reference wiring, genes placed by orthology)
- TRV_02790 [MAN1B] is linked to TRV_01208 [MAN1A_C] group (TRV_01208 [MAN1A_C], TRV_02483 [MAN1A_C], TRV_06266 [MAN1A_C], TRV_06281 [MAN1A_C]) (relation type not given).

Name of this pathway: N-Glycan biosynthesis - Trichophyton verrucosum
KEGG pathway tve00510
Class: Metabolism > Glycan biosynthesis and metabolism

N-glycans or asparagine-linked glycans are major constituents of glycoproteins in eukaryotes. N-glycans are covalently attached to asparagine with the consensus sequence of Asn-X-Ser/Thr by an N-glycosidic bond, GlcNAc b1- Asn. Biosynthesis of N-glycans begins on the cytoplasmic face of the ER membrane with the transferase reaction of UDP-GlcNAc and the lipid-like precursor P-Dol (dolichol phosphate) to generate GlcNAc a1- PP-Dol. After sequential addition of monosaccharides by ALG glycosyltransferases, the N-glycan precursor is attached by the OST (oligosaccharyltransferase) complex to the polypeptide chain that is being synthesized and translocated through the ER membrane. The protein-bound N-glycan precursor is subsequently trimmed, extended, and modified in the ER and Golgi by a complex series of reactions catalyzed by membrane-bound glycosidases and glycosyltransferases. N-glycans thus synthesized are classified into three types: high-mannose type, complex type, and hybrid type. Defects in N-glycan biosynthesis lead to a variety of human diseases known as congenital disorders of glycosylation.

## Modules complete in this genome
- N-glycan precursor biosynthesis (M00055)
- N-glycan precursor trimming (M00073)
